Starch and sucrose metabolism in Lachnospiraceae nov ERR1022308
Subsystem of AGORA2 Lachnospiraceae nov ERR1022308, a genome-scale metabolic model of Lachnospiraceae nov ERR1022308, version 2.01. It holds 25 reactions and 47 genes.
Reactions are grouped by the subsystem they have in other AGORA2 strains.

1. 1,4-beta-D-Glucan glucohydrolase (BGLA), EC 3.2.1.21
   cellobiose + H2O → 2 D-glucose  (cytoplasm)
   Genes: ERR1022308.contigs.RAST.CDS.901 or ERR1022308.contigs.RAST.CDS.2048 or ERR1022308.contigs.RAST.CDS.3262 or ERR1022308.contigs.RAST.CDS.1129 or ERR1022308.contigs.RAST.CDS.593 or ERR1022308.contigs.RAST.CDS.1582 or ERR1022308.contigs.RAST.CDS.5220 or ERR1022308.contigs.RAST.CDS.5606 or ERR1022308.contigs.RAST.CDS.2147 or ERR1022308.contigs.RAST.CDS.5046 or ERR1022308.contigs.RAST.CDS.654 or ERR1022308.contigs.RAST.CDS.1159 or ERR1022308.contigs.RAST.CDS.4047 or ERR1022308.contigs.RAST.CDS.4401 or ERR1022308.contigs.RAST.CDS.698 or ERR1022308.contigs.RAST.CDS.2670 or ERR1022308.contigs.RAST.CDS.5253
   MetaNetX MNXR6106

2. beta-glucosidase (methyl-alpha-D-glucoside) (MADGBG), EC 3.2.1.21
   H2O + alpha-Methyl-D-glucoside ⇌ D-glucose + methanol  (cytoplasm)
   Genes: ERR1022308.contigs.RAST.CDS.654 or ERR1022308.contigs.RAST.CDS.5046 or ERR1022308.contigs.RAST.CDS.1159 or ERR1022308.contigs.RAST.CDS.5606 or ERR1022308.contigs.RAST.CDS.2147 or ERR1022308.contigs.RAST.CDS.4401 or ERR1022308.contigs.RAST.CDS.2670 or ERR1022308.contigs.RAST.CDS.698 or ERR1022308.contigs.RAST.CDS.5253 or ERR1022308.contigs.RAST.CDS.4047 or ERR1022308.contigs.RAST.CDS.901 or ERR1022308.contigs.RAST.CDS.2048 or ERR1022308.contigs.RAST.CDS.5220 or ERR1022308.contigs.RAST.CDS.1582 or ERR1022308.contigs.RAST.CDS.1129 or ERR1022308.contigs.RAST.CDS.3262 or ERR1022308.contigs.RAST.CDS.593
   MetaNetX MNXR94312

3. beta-glucosidase (MBDGBG), EC 3.2.1.21
   H2O + beta-Methylglucoside ⇌ D-glucose + methanol  (cytoplasm)
   Genes: ERR1022308.contigs.RAST.CDS.4401 or ERR1022308.contigs.RAST.CDS.698 or ERR1022308.contigs.RAST.CDS.2670 or ERR1022308.contigs.RAST.CDS.5253 or ERR1022308.contigs.RAST.CDS.4047 or ERR1022308.contigs.RAST.CDS.654 or ERR1022308.contigs.RAST.CDS.5046 or ERR1022308.contigs.RAST.CDS.1159 or ERR1022308.contigs.RAST.CDS.5606 or ERR1022308.contigs.RAST.CDS.2147 or ERR1022308.contigs.RAST.CDS.5220 or ERR1022308.contigs.RAST.CDS.1582 or ERR1022308.contigs.RAST.CDS.3262 or ERR1022308.contigs.RAST.CDS.1129 or ERR1022308.contigs.RAST.CDS.593 or ERR1022308.contigs.RAST.CDS.901 or ERR1022308.contigs.RAST.CDS.2048
   MetaNetX MNXR94313

4. Maltose phosphorylase (MLTP4), EC 2.4.1.8
   Maltose + phosphate ⇌ beta D-Glucose 1-phosphate + D-glucose  (cytoplasm)
   Genes: (ERR1022308.contigs.RAST.CDS.932 or ERR1022308.contigs.RAST.CDS.3711 or ERR1022308.contigs.RAST.CDS.5957 or ERR1022308.contigs.RAST.CDS.3183 or ERR1022308.contigs.RAST.CDS.1328 or ERR1022308.contigs.RAST.CDS.6459 or ERR1022308.contigs.RAST.CDS.1730) and (ERR1022308.contigs.RAST.CDS.5957 or ERR1022308.contigs.RAST.CDS.3711 or ERR1022308.contigs.RAST.CDS.932 or ERR1022308.contigs.RAST.CDS.3183 or ERR1022308.contigs.RAST.CDS.1328 or ERR1022308.contigs.RAST.CDS.6459 or ERR1022308.contigs.RAST.CDS.1730)
   MetaNetX MNXR93724

5. alpha,alpha-Trehalose:orthophosphate beta-D-glucosyltransferase (TREGLUDR2), EC 2.4.1.64
   phosphate + Trehalose ⇌ beta D-Glucose 1-phosphate + D-glucose  (cytoplasm)
   Genes: (ERR1022308.contigs.RAST.CDS.1730 or ERR1022308.contigs.RAST.CDS.6459 or ERR1022308.contigs.RAST.CDS.1328 or ERR1022308.contigs.RAST.CDS.3183 or ERR1022308.contigs.RAST.CDS.932 or ERR1022308.contigs.RAST.CDS.5957 or ERR1022308.contigs.RAST.CDS.3711) and (ERR1022308.contigs.RAST.CDS.1328 or ERR1022308.contigs.RAST.CDS.6459 or ERR1022308.contigs.RAST.CDS.1730 or ERR1022308.contigs.RAST.CDS.3183 or ERR1022308.contigs.RAST.CDS.3711 or ERR1022308.contigs.RAST.CDS.5957 or ERR1022308.contigs.RAST.CDS.932)
   MetaNetX MNXR93767

6. Maltodextrin glucosidase (dextrin) (DEXTRINASE), EC 3.2.1.20
   Dextrin + 5 H2O → 6 D-glucose  (cytoplasm)
   Genes: ERR1022308.contigs.RAST.CDS.801 or ERR1022308.contigs.RAST.CDS.1725
   MetaNetX MNXR94314

7. beta-fructofuranosidase (FFSD), EC 3.2.1.26
   H2O + Sucrose 6-phosphate → D-Fructose + D-Glucose 6-phosphate  (cytoplasm)
   Genes: ERR1022308.contigs.RAST.CDS.3309 or ERR1022308.contigs.RAST.CDS.15 or ERR1022308.contigs.RAST.CDS.2921 or ERR1022308.contigs.RAST.CDS.4836
   MetaNetX MNXR82862

8. glycogen synthase (ADPGlc) (GLCS1), EC 2.4.1.21
   ADP alpha-D-glucoside(2-) → ADP + Glycogen + H+  (cytoplasm)
   Genes: ERR1022308.contigs.RAST.CDS.2801
   MetaNetX MNXR80378

9. glycogen phosphorylase (GLCP)
   Glycogen + phosphate → D-Glucose 1-phosphate  (cytoplasm)
   Genes: ERR1022308.contigs.RAST.CDS.3097 or ERR1022308.contigs.RAST.CDS.800
   MetaNetX MNXR93939

10. Glucose-1-phosphate cytidylyltransferase (EC 2.7.7.33) (G1PCT)
   CTP + D-Glucose 1-phosphate + H+ ⇌ CDPglucose + Diphosphate  (cytoplasm)
   Genes: ERR1022308.contigs.RAST.CDS.5331
   MetaNetX MNXR71287

11. Isomaltose 6-alpha-D-glucanohydrolase (ISOMALT), EC 3.2.1.10
   H2O + Isomaltose, Brachiose → 2 D-glucose  (cytoplasm)
   Genes: ERR1022308.contigs.RAST.CDS.801 or ERR1022308.contigs.RAST.CDS.1725
   MetaNetX MNXR93734

12. maltose-6-phosphate hydrolase (MALT6PH), EC 3.2.1.122
   H2O + Maltose 6-phosphate → D-Glucose 6-phosphate + D-glucose  (cytoplasm)
   Genes: ERR1022308.contigs.RAST.CDS.4813 or ERR1022308.contigs.RAST.CDS.4720
   MetaNetX MNXR93691

13. maltose trehalose isomerase (MTI), EC 5.4.99.16
   Trehalose ⇌ Maltose  (cytoplasm)
   Genes: ERR1022308.contigs.RAST.CDS.1748
   MetaNetX MNXR3648

14. Amylomaltase (maltotriose) (AMALT1), EC 2.4.1.25
   Maltose + maltotriose → D-glucose + Maltotetraose  (cytoplasm)
   Genes: ERR1022308.contigs.RAST.CDS.5234
   MetaNetX MNXR94163

15. Amylomaltase (maltotetraose) (AMALT2), EC 2.4.1.25
   Maltose + Maltotetraose → D-glucose + maltopentaose  (cytoplasm)
   Genes: ERR1022308.contigs.RAST.CDS.5234
   MetaNetX MNXR94164

16. Amylomaltase (maltopentaose) (AMALT3), EC 2.4.1.25
   Maltose + maltopentaose → D-glucose + Maltohexaose  (cytoplasm)
   Genes: ERR1022308.contigs.RAST.CDS.5234
   MetaNetX MNXR94165

17. Amylomaltase (maltohexaose) (AMALT4), EC 2.4.1.25
   Maltose + Maltohexaose → D-glucose + maltoheptaose  (cytoplasm)
   Genes: ERR1022308.contigs.RAST.CDS.5234
   MetaNetX MNXR94166

18. Maltodextrin glucosidase (maltoheptaose) (MLTG5), EC 3.2.1.1
   H2O + maltoheptaose → D-glucose + Maltohexaose  (cytoplasm)
   Genes: ERR1022308.contigs.RAST.CDS.801 or ERR1022308.contigs.RAST.CDS.1725
   MetaNetX MNXR94230

19. Maltodextrin glucosidase (maltohexaose) (MLTG4), EC 3.2.1.1
   H2O + Maltohexaose → D-glucose + maltopentaose  (cytoplasm)
   Genes: ERR1022308.contigs.RAST.CDS.1725 or ERR1022308.contigs.RAST.CDS.801
   MetaNetX MNXR94229

20. Maltodextrin glucosidase (maltopentaose) (MLTG3), EC 3.2.1.1
   H2O + maltopentaose → D-glucose + Maltotetraose  (cytoplasm)
   Genes: ERR1022308.contigs.RAST.CDS.801 or ERR1022308.contigs.RAST.CDS.1725
   MetaNetX MNXR93798

21. Maltodextrin glucosidase (maltotetraose) (MLTG2), EC 3.2.1.1
   H2O + Maltotetraose → D-glucose + maltotriose  (cytoplasm)
   Genes: ERR1022308.contigs.RAST.CDS.1725 or ERR1022308.contigs.RAST.CDS.801
   MetaNetX MNXR94228

22. Maltodextrin Glucosidase (Maltotriose) (MLTG1), EC 3.2.1.20
   H2O + maltotriose → D-glucose + Maltose  (cytoplasm)
   Genes: ERR1022308.contigs.RAST.CDS.1725 or ERR1022308.contigs.RAST.CDS.801
   MetaNetX MNXR101619

23. Alpha-Glucosidase (MALT), EC 3.2.1.20
   H2O + Maltose → 2 D-glucose  (cytoplasm)
   Genes: ERR1022308.contigs.RAST.CDS.1725 or ERR1022308.contigs.RAST.CDS.801 or ERR1022308.contigs.RAST.CDS.2833 or ERR1022308.contigs.RAST.CDS.2203 or ERR1022308.contigs.RAST.CDS.1955 or ERR1022308.contigs.RAST.CDS.2502 or ERR1022308.contigs.RAST.CDS.1017
   KEGG R00028; MetaNetX MNXR101350

24. maltose O-acetyltransferase (MALTATr), EC 2.3.1.79
   Acetyl-CoA + Maltose ⇌ Acetyl-maltose + CoA  (cytoplasm)
   Genes: ERR1022308.contigs.RAST.CDS.1915
   MetaNetX MNXR3392

25. trehalose-6-phosphate hydrolase (TRE6PH), EC 3.2.1.93
   H2O + alpha,alpha-Trehalose 6-phosphate → D-Glucose 6-phosphate + D-glucose  (cytoplasm)
   Genes: ERR1022308.contigs.RAST.CDS.933 or ERR1022308.contigs.RAST.CDS.4718 or ERR1022308.contigs.RAST.CDS.5622
   MetaNetX MNXR93690

Genes: ERR1022308.contigs.RAST.CDS.5234, ERR1022308.contigs.RAST.CDS.901, ERR1022308.contigs.RAST.CDS.2048, ERR1022308.contigs.RAST.CDS.3262, ERR1022308.contigs.RAST.CDS.1129, ERR1022308.contigs.RAST.CDS.593, ERR1022308.contigs.RAST.CDS.1582, ERR1022308.contigs.RAST.CDS.5220, ERR1022308.contigs.RAST.CDS.5606, ERR1022308.contigs.RAST.CDS.2147, ERR1022308.contigs.RAST.CDS.5046, ERR1022308.contigs.RAST.CDS.654, ERR1022308.contigs.RAST.CDS.1159, ERR1022308.contigs.RAST.CDS.4047, ERR1022308.contigs.RAST.CDS.4401, ERR1022308.contigs.RAST.CDS.698, ERR1022308.contigs.RAST.CDS.2670, ERR1022308.contigs.RAST.CDS.5253, ERR1022308.contigs.RAST.CDS.801, ERR1022308.contigs.RAST.CDS.1725, ERR1022308.contigs.RAST.CDS.3309, ERR1022308.contigs.RAST.CDS.15, ERR1022308.contigs.RAST.CDS.2921, ERR1022308.contigs.RAST.CDS.4836, ERR1022308.contigs.RAST.CDS.5331, ERR1022308.contigs.RAST.CDS.3097, ERR1022308.contigs.RAST.CDS.800, ERR1022308.contigs.RAST.CDS.2801, ERR1022308.contigs.RAST.CDS.2833, ERR1022308.contigs.RAST.CDS.2203, ERR1022308.contigs.RAST.CDS.1955, ERR1022308.contigs.RAST.CDS.2502, ERR1022308.contigs.RAST.CDS.1017, ERR1022308.contigs.RAST.CDS.4813, ERR1022308.contigs.RAST.CDS.4720, ERR1022308.contigs.RAST.CDS.1915, ERR1022308.contigs.RAST.CDS.932, ERR1022308.contigs.RAST.CDS.3711, ERR1022308.contigs.RAST.CDS.5957, ERR1022308.contigs.RAST.CDS.3183, ERR1022308.contigs.RAST.CDS.1328, ERR1022308.contigs.RAST.CDS.6459, ERR1022308.contigs.RAST.CDS.1730, ERR1022308.contigs.RAST.CDS.1748, ERR1022308.contigs.RAST.CDS.933, ERR1022308.contigs.RAST.CDS.4718, ERR1022308.contigs.RAST.CDS.5622